Sucrose metabolism in Setaria italica

Organism: Setaria italica. PlantSEED functional roles with their genes and reactions; genes were assigned by protein similarity to curated Arabidopsis enzymes.

UTP--glucose-1-phosphate uridylyltransferase (EC 2.7.7.9)
  genes: Si017115m, Si029679m
  UTP + H+ + Glucose-1-phosphate <=> PPi + UDP-glucose
Enolase (EC 4.2.1.11)
  genes: Si035477m, Si022050m, Si006427m, Si029698m
  2-Phospho-D-glycerate <=> H2O + Phosphoenolpyruvate
Pyruvate kinase (EC 2.7.1.40)
  genes: Si034922m, Si000796m, Si026208m, Si026206m, Si009556m, Si029221m, Si035039m, Si034889m, Si029361m, Si001079m, Si039110m, Si021784m
  ATP + Pyruvate <=> ADP + Phosphoenolpyruvate + H+
L-lactate dehydrogenase (EC 1.1.1.27)
  genes: Si019533m, Si017639m
  NAD + L-Lactate <=> NADH + Pyruvate + H+
Pyruvate decarboxylase (EC 4.1.1.1)
  genes: Si034754m, Si032793m, Si000757m, Si021510m
  Pyruvate + H+ => CO2 + Acetaldehyde
Alcohol dehydrogenase (EC 1.1.1.1)
  genes: Si039271m, Si039594m, Si010455m, Si010438m, Si010449m, Si008433m, Si030007m, Si030293m, Si030289m, Si032845m, Si017253m, Si015115m, Si013626m, Si026503m, Si026504m
  NAD + Ethanol <=> NADH + H+ + Acetaldehyde
2,3-bisphosphoglycerate-dependent phosphoglycerate mutase (EC 5.4.2.11)
  genes: Si016272m, Si006858m
  2-Phospho-D-glycerate <=> 3-Phosphoglycerate
2,3-bisphosphoglycerate-independent phosphoglycerate mutase (EC 5.4.2.12)
  genes: Si021845m, Si000789m, Si034948m, Si017267m
  2-Phospho-D-glycerate <=> 3-Phosphoglycerate
Phosphoglycerate kinase (EC 2.7.2.3)
  genes: Si021917m, Si001253m, Si006583m, Si017403m
  ATP + 3-Phosphoglycerate <=> ADP + 1,3-Bisphospho-D-glycerate
NAD-dependent glyceraldehyde-3-phosphate dehydrogenase (EC 1.2.1.12)
  genes: Si017360m, Si007940m, Si017082m, Si014034m, Si010261m, Si035707m
  NAD + Phosphate + Glyceraldehyde3-phosphate <=> NADH + H+ + 1,3-Bisphospho-D-glycerate
Hexokinase (EC 2.7.1.1)
  genes: Si024585m, Si001164m, Si001323m, Si001129m, Si021809m, Si021993m
  ATP + beta-D-Glucose <=> ADP + H+ + beta-D-Glucose 6-phosphate
  ATP + MANNOSE <=> ADP + H+ + D-mannose-6-phosphate
  ATP + alpha-D-Galactose <=> ADP + H+ + D-Galactose 1-phosphate
  ATP + alpha-D-Glucose <=> ADP + H+ + alpha-D-Glucose 6-phosphate
  ATP + beta-D-Fructose <=> ADP + H+ + beta-D-Fructose 6-phosphate
Glucose-6-phosphate isomerase (EC 5.3.1.9)
  genes: Si029228m, Si034932m
  beta-D-Glucose 6-phosphate <=> D-fructose-6-phosphate
  alpha-D-Glucose 6-phosphate <=> beta-D-Fructose 6-phosphate
Fructose-bisphosphate aldolase class I (EC 4.1.2.13)
  genes: Si026480m, Si001803m, Si010312m, Si006745m, Si017614m, Si005058m
  beta-D-Fructose 1,6-bisphosphate <=> Glycerone-phosphate + Glyceraldehyde3-phosphate
  Sedoheptulose 1,7-bisphosphate <=> Glycerone-phosphate + D-Erythrose4-phosphate
Triosephosphate isomerase (EC 5.3.1.1)
  genes: Si030636m, Si002651m, Si002630m
  Glyceraldehyde3-phosphate <=> Glycerone-phosphate
Phosphoglucomutase (EC 5.4.2.2)
  genes: Si034613m, Si034762m
  Glucose-1-phosphate <=> alpha-D-Glucose 6-phosphate
Sugar-terminal-phosphatase (EC 3.1.3.9/ EC 3.1.3.58)
  genes: Si007172m, Si007162m, Si036816m, Si000755m, Si019381m
  H2O + alpha-D-Glucose 6-phosphate => Phosphate + alpha-D-Glucose
Sucrose-phosphate synthase (EC 2.4.1.14)
  genes: Si000130m, Si013170m, Si016229m, Si005783m, Si025907m
  UDP-glucose + beta-D-Fructose 6-phosphate <=> UDP + H+ + 6-Phosphosucrose
Sucrose-phosphate phosphatase (EC 3.1.3.24)
  genes: Si022142m, Si024709m, Si029938m, Si001574m
  H2O + 6-Phosphosucrose => Phosphate + Sucrose
Sucrose alpha-glucosidase, alkaline/neutral invertase (EC 3.2.1.26)
  genes: Si000681m, Si034714m, Si016691m, Si009683m, Si016798m, Si016786m
  H2O + Sucrose => alpha-D-Glucose + beta-D-Fructose
Fructokinase (EC 2.7.1.4)
  genes: Si006629m, Si002240m, Si014044m
  ATP + beta-D-Fructose <=> ADP + H+ + beta-D-Fructose 6-phosphate
6-phosphofructokinase (EC 2.7.1.11)
  genes: Si013555m, Si029471m, Si035152m, Si009995m, Si021760m, Si000952m, Si006066m
  ATP + beta-D-Fructose 6-phosphate <=> ADP + H+ + beta-D-Fructose 1,6-bisphosphate
Fructose-1,6-bisphosphatase, type I (EC 3.1.3.11)
  genes: Si002088m, Si022310m, Si035941m, Si006593m
  H2O + beta-D-Fructose 1,6-bisphosphate <=> Phosphate + beta-D-Fructose 6-phosphate
Sucrose synthase (EC 2.4.1.13)
  genes: Si005859m, Si034282m, Si005845m, Si020148m, Si034293m
  UDP-glucose + beta-D-Fructose <=> UDP + H+ + Sucrose

Class: Carbohydrates

MetaCyc pathways covered: sucrose degradation II (sucrose synthase); pyruvate fermentation to lactate; glycolysis II (from fructose 6-phosphate); pyruvate fermentation to ethanol II; sucrose degradation III (sucrose invertase); sucrose biosynthesis I (from photosynthesis)